Organism: Cyprinus carpio. Proteins placed by automatic annotation (unreviewed entries).

Sub-pathway: dimethylallyl diphosphate from isopentenyl diphosphate
Step 1 of 1: isopentenyl-diphosphate Delta-isomerase (EC 5.3.3.2). Genes: ENSCCRG00010042448.1 (A0A8C1NWP8), ENSCCRG00010044695.1 (A0A8C1P7T4)
  isopentenyl diphosphate = dimethylallyl diphosphate [RHEA:23284]

Pathway: dimethylallyl diphosphate biosynthesis (isoprenoid biosynthesis) in Cyprinus carpio.
